Organism: Streptomyces triticagri. Proteins placed by automatic annotation (unreviewed entries).

Other members. Genes: hpnD (DY218_29245, A0A372LWX5)

Pathway: phytoene biosynthesis (carotenoid biosynthesis) in Streptomyces triticagri.
